AGORA2 Desulfomicrobium orale DSM 12838: Fatty acid synthesis
Organism: Desulfomicrobium orale DSM 12838
106 reactions and 15 genes.

reaction | equation | compartment | EC | gene rule | PMID
2-methylpropionyl-ACPmalonyl-[acyl-carrier-protein] C-acyltransferase (decarboxylating) | 2-methylpropionyl-ACP,isobutyryl-ACP + H+ + Malonyl-[acyl-carrier protein] → 4-methyl-3-oxo-pentanoyl-ACP + acyl carrier protein + CO2 | cytosol | 2.3.1.41 | (AXF15_RS08785 or AXF15_RS06240 or AXF15_RS07115 or AXF15_RS06360) and AXF15_RS06345 | -
4-methyl-3-oxo-pentanoyl-ACPNADP+ oxidoreductase | 4-methyl-3-oxo-pentanoyl-ACP + H+ + NADPH ⇌ 4-methyl-3-hydroxy-pentanoyl-ACP + NADP+ | cytosol | 1.1.1.100 | AXF15_RS04035 or AXF15_RS06350 | -
3-methylbutanoyl-ACPmalonyl-[acyl-carrier-protein] C-acyltransferase (decarboxylating) | 3-methylbutanoyl-ACP,isovaleryl-ACP + H+ + Malonyl-[acyl-carrier protein] → 5-methyl-3-oxo-hexanoyl-ACP + acyl carrier protein + CO2 | cytosol | 2.3.1.41 | AXF15_RS06345 and (AXF15_RS08785 or AXF15_RS06240 or AXF15_RS07115 or AXF15_RS06360) | -
5-methyl-3-oxo-hexanoyl-ACPNADP+ oxidoreductase | 5-methyl-3-oxo-hexanoyl-ACP + H+ + NADPH ⇌ 5-methyl-3-hydroxy-hexanoyl-ACP + NADP+ | cytosol | 1.1.1.100 | AXF15_RS06350 or AXF15_RS04035 | -
5-methyl-3-hydroxy-hexanoyl-ACP hydro-lyase | 5-methyl-3-hydroxy-hexanoyl-ACP → 5-methyl-trans-hex-2-enoyl-ACP + H2O | cytosol | 4.2.1.59 | - | -
5-methyl-trans-hex-2-enoyl-ACPNAD+ oxidoreductase (A-specific) | 5-methyl-trans-hex-2-enoyl-ACP + H+ + NADH → 5-methyl-hexanoyl-ACP + NAD+ | cytosol | 1.3.1.9 | AXF15_RS05485 | -
5-methyl-hexanoyl-ACPmalonyl-[acyl-carrier-protein] C-acyltransferase (decarboxylating) | 5-methyl-hexanoyl-ACP + H+ + Malonyl-[acyl-carrier protein] → 7-methyl-3-oxo-octanoyl-ACP + acyl carrier protein + CO2 | cytosol | 2.3.1.41 | AXF15_RS06345 and (AXF15_RS07115 or AXF15_RS06360 or AXF15_RS08785 or AXF15_RS06240) | -
7-methyl-3-oxo-octanoyl-ACPNADP+ oxidoreductase | 7-methyl-3-oxo-octanoyl-ACP + H+ + NADPH ⇌ 7-methyl-3-hydroxy-octanoyl-ACP + NADP+ | cytosol | 1.1.1.100 | AXF15_RS04035 or AXF15_RS06350 | -
7-methyl-3-hydroxy-octanoyl-ACP hydro-lyase | 7-methyl-3-hydroxy-octanoyl-ACP → 7-methyl-trans-oct-2-enoyl-ACP + H2O | cytosol | 4.2.1.59 | - | -
7-methyl-trans-oct-2-enoyl-ACPNAD+ oxidoreductase (A-specific) | 7-methyl-trans-oct-2-enoyl-ACP + H+ + NADH → 7-methyl-octanoyl-ACP + NAD+ | cytosol | 1.3.1.9 | AXF15_RS05485 | -
7-methyl-octanoyl-ACPmalonyl-[acyl-carrier-protein] C-acyltransferase (decarboxylating) | 7-methyl-octanoyl-ACP + H+ + Malonyl-[acyl-carrier protein] → 9-methyl-3-oxo-decanoyl-ACP + acyl carrier protein + CO2 | cytosol | 2.3.1.41 | (AXF15_RS06240 or AXF15_RS08785 or AXF15_RS06360 or AXF15_RS07115) and AXF15_RS06345 | -
9-methyl-3-oxo-decanoyl-ACPNADP+ oxidoreductase | 9-methyl-3-oxo-decanoyl-ACP + H+ + NADPH ⇌ 9-methyl-3-hydroxy-decanoyl-ACP + NADP+ | cytosol | 1.1.1.100 | AXF15_RS04035 or AXF15_RS06350 | -
9-methyl-3-hydroxy-decanoyl-ACP hydro-lyase | 9-methyl-3-hydroxy-decanoyl-ACP → 9-methyl-trans-dec-2-enoyl-ACP + H2O | cytosol | 4.2.1.59 | - | -
9-methyl-trans-dec-2-enoyl-ACPNAD+ oxidoreductase (A-specific) | 9-methyl-trans-dec-2-enoyl-ACP + H+ + NADH → 9-methyl-decanoyl-ACP + NAD+ | cytosol | 1.3.1.9 | AXF15_RS05485 | -
9-methyl-decanoyl-ACPmalonyl-[acyl-carrier-protein] C-acyltransferase (decarboxylating) | 9-methyl-decanoyl-ACP + H+ + Malonyl-[acyl-carrier protein] → 11-methyl-3-oxo-dodecanoyl-ACP + acyl carrier protein + CO2 | cytosol | 2.3.1.41 | (AXF15_RS06240 or AXF15_RS08785 or AXF15_RS06360 or AXF15_RS07115) and AXF15_RS06345 | -
11-methyl-3-oxo-dodecanoyl-ACPNADP+ oxidoreductase | 11-methyl-3-oxo-dodecanoyl-ACP + H+ + NADPH ⇌ 11-methyl-3-hydroxy-dodecanoyl-ACP + NADP+ | cytosol | 1.1.1.100 | AXF15_RS06350 or AXF15_RS04035 | -
11-methyl-3-hydroxy-dodecanoyl-ACP hydro-lyase | 11-methyl-3-hydroxy-dodecanoyl-ACP → 11-methyl-trans-dodec-2-enoyl-ACP + H2O | cytosol | 4.2.1.59 | - | -
11-methyl-trans-dodec-2-enoyl-ACPNAD+ oxidoreductase (A-specific) | 11-methyl-trans-dodec-2-enoyl-ACP + H+ + NADH → 11-methyl-dodecanoyl-ACP + NAD+ | cytosol | 1.3.1.9 | AXF15_RS05485 | -
11-methyl-dodecanoyl-ACPmalonyl-[acyl-carrier-protein] C-acyltransferase (decarboxylating) | 11-methyl-dodecanoyl-ACP + H+ + Malonyl-[acyl-carrier protein] → 13-methyl-3-oxo-tetra-decanoyl-ACP + acyl carrier protein + CO2 | cytosol | 2.3.1.41 | AXF15_RS06345 and (AXF15_RS06240 or AXF15_RS08785 or AXF15_RS06360 or AXF15_RS07115) | -
13-methyl-3-oxo-tetra-decanoyl-ACPNADP+ oxidoreductase | 13-methyl-3-oxo-tetra-decanoyl-ACP + H+ + NADPH ⇌ 13-methyl-3-hydroxy-tetra-decanoyl-ACP + NADP+ | cytosol | 1.1.1.100 | AXF15_RS06350 or AXF15_RS04035 | -
13-methyl-3-hydroxy-tetra-decanoyl-ACP hydro-lyase | 13-methyl-3-hydroxy-tetra-decanoyl-ACP → 13-methyl-trans-tetra-dec-2-enoyl-ACP + H2O | cytosol | 4.2.1.59 | - | -
13-methyl-trans-tetra-dec-2-enoyl-ACPNAD+ oxidoreductase (A-specific) | 13-methyl-trans-tetra-dec-2-enoyl-ACP + H+ + NADH → 13-methyl-tetra-decanoyl-ACP + NAD+ | cytosol | 1.3.1.9 | AXF15_RS05485 | -
13-methyl-tetra-decanoyl-ACPmalonyl-[acyl-carrier-protein] C-acyltransferase (decarboxylating) | 13-methyl-tetra-decanoyl-ACP + H+ + Malonyl-[acyl-carrier protein] → 15-methyl-3-oxo-hexa-decanoyl-ACP + acyl carrier protein + CO2 | cytosol | 2.3.1.41 | AXF15_RS06345 and (AXF15_RS06360 or AXF15_RS07115 or AXF15_RS06240 or AXF15_RS08785) | -
15-methyl-3-oxo-hexa-decanoyl-ACPNADP+ oxidoreductase | 15-methyl-3-oxo-hexa-decanoyl-ACP + H+ + NADPH ⇌ 15-methyl-3-hydroxy-hexa-decanoyl-ACP + NADP+ | cytosol | 1.1.1.100 | AXF15_RS06350 or AXF15_RS04035 | -
15-methyl-3-hydroxy-hexa-decanoyl-ACP hydro-lyase | 15-methyl-3-hydroxy-hexa-decanoyl-ACP → 15-methyl-trans-hexa-dec-2-enoyl-ACP + H2O | cytosol | 4.2.1.59 | - | -
15-methyl-trans-hexa-dec-2-enoyl-ACPNAD+ oxidoreductase (A-specific) | 15-methyl-trans-hexa-dec-2-enoyl-ACP + H+ + NADH → 15-methyl-hexa-decanoyl-ACP + NAD+ | cytosol | 1.3.1.9 | AXF15_RS05485 | -
4-methyl-3-oxo-hexanoyl-ACPmalonyl-[acyl-carrier-protein] C-acyltransferase (decarboxylating) | 2-methylbutanoyl-ACP,2-methylbutyryl-ACP + H+ + Malonyl-[acyl-carrier protein] → 4-methyl-3-oxo-hexanoyl-ACP + acyl carrier protein + CO2 | cytosol | 2.3.1.41 | (AXF15_RS06360 or AXF15_RS07115 or AXF15_RS06240 or AXF15_RS08785) and AXF15_RS06345 | -
4-methyl-3-oxo-hexanoyl-ACPNADP+ oxidoreductase | 4-methyl-3-oxo-hexanoyl-ACP + H+ + NADPH ⇌ 4-methyl-3-hydroxy-hexanoyl-ACP + NADP+ | cytosol | 1.1.1.100 | AXF15_RS04035 or AXF15_RS06350 | -
4-methyl-3-hydroxy-hexanoyl-ACP hydro-lyase | 4-methyl-3-hydroxy-hexanoyl-ACP → 4-methyl-trans-hex-2-enoyl-ACP + H2O | cytosol | 4.2.1.59 | - | -
4-methyl-trans-hex-2-enoyl-ACPNAD+ oxidoreductase (A-specific) | 4-methyl-trans-hex-2-enoyl-ACP + H+ + NADH → 4-methyl-hexanoyl-ACP + NAD+ | cytosol | 1.3.1.9 | AXF15_RS05485 | -
4-methyl-hexanoyl-ACPmalonyl-[acyl-carrier-protein] C-acyltransferase (decarboxylating) | 4-methyl-hexanoyl-ACP + H+ + Malonyl-[acyl-carrier protein] → 6-methyl-3-oxo-octanoyl-ACP + acyl carrier protein + CO2 | cytosol | 2.3.1.41 | AXF15_RS06345 and (AXF15_RS06360 or AXF15_RS07115 or AXF15_RS06240 or AXF15_RS08785) | -
6-methyl-3-oxo-octanoyl-ACPNADP+ oxidoreductase | 6-methyl-3-oxo-octanoyl-ACP + H+ + NADPH ⇌ 6-methyl-3-hydroxy-octanoyl-ACP + NADP+ | cytosol | 1.1.1.100 | AXF15_RS04035 or AXF15_RS06350 | -
6-methyl-3-hydroxy-octanoyl-ACP hydro-lyase | 6-methyl-3-hydroxy-octanoyl-ACP → 6-methyl-trans-oct-2-enoyl-ACP + H2O | cytosol | 4.2.1.59 | - | -
6-methyl-trans-oct-2-enoyl-ACPNAD+ oxidoreductase (A-specific) | 6-methyl-trans-oct-2-enoyl-ACP + H+ + NADH → 6-methyl-octanoyl-ACP + NAD+ | cytosol | 1.3.1.9 | AXF15_RS05485 | -
6-methyl-octanoyl-ACPmalonyl-[acyl-carrier-protein] C-acyltransferase (decarboxylating) | 6-methyl-octanoyl-ACP + H+ + Malonyl-[acyl-carrier protein] → 8-methyl-3-oxo-decanoyl-ACP + acyl carrier protein + CO2 | cytosol | 2.3.1.41 | AXF15_RS06345 and (AXF15_RS07115 or AXF15_RS06360 or AXF15_RS08785 or AXF15_RS06240) | -
8-methyl-3-oxo-decanoyl-ACPNADP+ oxidoreductase | 8-methyl-3-oxo-decanoyl-ACP + H+ + NADPH ⇌ 8-methyl-3-hydroxy-decanoyl-ACP + NADP+ | cytosol | 1.1.1.100 | AXF15_RS04035 or AXF15_RS06350 | -
8-methyl-3-hydroxy-decanoyl-ACP hydro-lyase | 8-methyl-3-hydroxy-decanoyl-ACP → 8-methyl-trans-dec-2-enoyl-ACP + H2O | cytosol | 4.2.1.59 | - | -
8-methyl-trans-dec-2-enoyl-ACPNAD+ oxidoreductase (A-specific) | 8-methyl-trans-dec-2-enoyl-ACP + H+ + NADH → 8-methyl-decanoyl-ACP + NAD+ | cytosol | 1.3.1.9 | AXF15_RS05485 | -
8-methyl-decanoyl-ACPmalonyl-[acyl-carrier-protein] C-acyltransferase (decarboxylating) | 8-methyl-decanoyl-ACP + H+ + Malonyl-[acyl-carrier protein] → 10-methyl-3-oxo-dodecanoyl-ACP + acyl carrier protein + CO2 | cytosol | 2.3.1.41 | (AXF15_RS07115 or AXF15_RS06360 or AXF15_RS08785 or AXF15_RS06240) and AXF15_RS06345 | -
10-methyl-3-oxo-dodecanoyl-ACPNADP+ oxidoreductase | 10-methyl-3-oxo-dodecanoyl-ACP + H+ + NADPH ⇌ 10-methyl-3-hydroxy-dodecanoyl-ACP + NADP+ | cytosol | 1.1.1.100 | AXF15_RS06350 or AXF15_RS04035 | -
10-methyl-3-hydroxy-dodecanoyl-ACP hydro-lyase | 10-methyl-3-hydroxy-dodecanoyl-ACP → 10-methyl-trans-dodec-2-enoyl-ACP + H2O | cytosol | 4.2.1.59 | - | -
10-methyl-trans-dodec-2-enoyl-ACPNAD+ oxidoreductase (A-specific) | 10-methyl-trans-dodec-2-enoyl-ACP + H+ + NADH → 10-methyl-dodecanoyl-ACP + NAD+ | cytosol | 1.3.1.9 | AXF15_RS05485 | -
10-methyl-dodecanoyl-ACPmalonyl-[acyl-carrier-protein] C-acyltransferase (decarboxylating) | 10-methyl-dodecanoyl-ACP + H+ + Malonyl-[acyl-carrier protein] → 12-methyl-3-oxo-tetra-decanoyl-ACP + acyl carrier protein + CO2 | cytosol | 2.3.1.41 | AXF15_RS06345 and (AXF15_RS06240 or AXF15_RS08785 or AXF15_RS06360 or AXF15_RS07115) | -
12-methyl-3-oxo-tetra-decanoyl-ACPNADP+ oxidoreductase | 12-methyl-3-oxo-tetra-decanoyl-ACP + H+ + NADPH ⇌ 12-methyl-3-hydroxy-tetra-decanoyl-ACP + NADP+ | cytosol | 1.1.1.100 | AXF15_RS04035 or AXF15_RS06350 | -
12-methyl-3-hydroxy-tetra-decanoyl-ACP hydro-lyase | 12-methyl-3-hydroxy-tetra-decanoyl-ACP → 12-methyl-trans-tetra-dec-2-enoyl-ACP + H2O | cytosol | 4.2.1.59 | - | -
12-methyl-trans-tetra-dec-2-enoyl-ACPNAD+ oxidoreductase (A-specific) | 12-methyl-trans-tetra-dec-2-enoyl-ACP + H+ + NADH → 12-methyl-tetra-decanoyl-ACP + NAD+ | cytosol | 1.3.1.9 | AXF15_RS05485 | -
12-methyl-tetra-decanoyl-ACPmalonyl-[acyl-carrier-protein] C-acyltransferase (decarboxylating) | 12-methyl-tetra-decanoyl-ACP + H+ + Malonyl-[acyl-carrier protein] → 14-methyl-3-oxo-hexa-decanoyl-ACP + acyl carrier protein + CO2 | cytosol | 2.3.1.41 | (AXF15_RS08785 or AXF15_RS06240 or AXF15_RS07115 or AXF15_RS06360) and AXF15_RS06345 | -
14-methyl-3-oxo-hexa-decanoyl-ACPNADP+ oxidoreductase | 14-methyl-3-oxo-hexa-decanoyl-ACP + H+ + NADPH ⇌ 14-methyl-3-hydroxy-hexa-decanoyl-ACP + NADP+ | cytosol | 1.1.1.100 | AXF15_RS04035 or AXF15_RS06350 | -
14-methyl-3-hydroxy-hexa-decanoyl-ACP hydro-lyase | 14-methyl-3-hydroxy-hexa-decanoyl-ACP → 14-methyl-trans-hexa-dec-2-enoyl-ACP + H2O | cytosol | 4.2.1.59 | - | -
14-methyl-trans-hexa-dec-2-enoyl-ACPNAD+ oxidoreductase (A-specific) | 14-methyl-trans-hexa-dec-2-enoyl-ACP + H+ + NADH → 14-methyl-hexa-decanoyl-ACP + NAD+ | cytosol | 1.3.1.9 | AXF15_RS05485 | -
10-methyl-trans-undec-2-enoyl-ACPNAD+ oxidoreductase (A-specific) | 10-methyl-trans-undec-2-enoyl-ACP + H+ + NADH → 10-methyl-undecanoyl-ACP + NAD+ | cytosol | 1.3.1.9 | AXF15_RS05485 | -
10-methyl-undecanoyl-ACPmalonyl-[acyl-carrier-protein] C-acyltransferase (decarboxylating) | 10-methyl-undecanoyl-ACP + H+ + Malonyl-[acyl-carrier protein] → 12-methyl-3-oxo-tridecanoyl-ACP + acyl carrier protein + CO2 | cytosol | 2.3.1.41 | (AXF15_RS06360 or AXF15_RS07115 or AXF15_RS06240 or AXF15_RS08785) and AXF15_RS06345 | -
12-methyl-3-oxo-tridecanoyl-ACPNADP+ oxidoreductase | 12-methyl-3-oxo-tridecanoyl-ACP + H+ + NADPH ⇌ 12-methyl-3-hydroxy-tridecanoyl-ACP + NADP+ | cytosol | 1.1.1.100 | AXF15_RS04035 or AXF15_RS06350 | -
12-methyl-trans-tridec-2-enoyl-ACPNAD+ oxidoreductase (A-specific) | 12-methyl-trans-tridec-2-enoyl-ACP + H+ + NADH → 12-methyl-tridecanoyl-ACP + NAD+ | cytosol | 1.3.1.9 | AXF15_RS05485 | -
12-methyl-tridecanoyl-ACPmalonyl-[acyl-carrier-protein] C-acyltransferase (decarboxylating) | 12-methyl-tridecanoyl-ACP + H+ + Malonyl-[acyl-carrier protein] → 14-methyl-3-oxo-pentadecanoyl-ACP + acyl carrier protein + CO2 | cytosol | 2.3.1.41 | AXF15_RS06345 and (AXF15_RS06360 or AXF15_RS07115 or AXF15_RS06240 or AXF15_RS08785) | -
14-methyl-3-oxo-pentadecanoyl-ACPNADP+ oxidoreductase | 14-methyl-3-oxo-pentadecanoyl-ACP + H+ + NADPH ⇌ 14-methyl-3-hydroxy-pentadecanoyl-ACP + NADP+ | cytosol | 1.1.1.100 | AXF15_RS06350 or AXF15_RS04035 | -
enoyl-[acyl-carrier-protein] reductase (NADH) (n-C14:0) | H+ + NADH + trans-Tetradec-2-enoyl-[acyl-carrier protein] → Myristoyl-ACP (n-C14:0ACP) + NAD+ | cytosol | 1.3.1.9 | AXF15_RS05485 | -
3-oxoacyl-[acyl-carrier-protein] synthase (n-C16:0) | H+ + Malonyl-[acyl-carrier protein] + Myristoyl-ACP (n-C14:0ACP) → 3-Oxohexadecanoyl-[acyl-carrier protein] + acyl carrier protein + CO2 | cytosol | 2.3.1.41 | ((AXF15_RS07115 or AXF15_RS06360 or AXF15_RS08785 or AXF15_RS06240) and AXF15_RS06345) or AXF15_RS06230 | -
3-oxoacyl-[acyl-carrier-protein] reductase (n-C16:0) | 3-Oxohexadecanoyl-[acyl-carrier protein] + H+ + NADPH ⇌ R-3-hydroxypalmitoyl-[acyl-carrier protein] + NADP+ | cytosol | 1.1.1.100 | AXF15_RS06350 or AXF15_RS04035 | -
14-methyl-trans-pentadec-2-enoyl-ACPNAD+ oxidoreductase (A-specific) | 14-methyl-trans-pentadec-2-enoyl-ACP + H+ + NADH → 14-methyl-pentadecanoyl-ACP + NAD+ | cytosol | 1.3.1.9 | AXF15_RS05485 | -
enoyl-[acyl-carrier-protein] reductase (NADH) (n-C16:0) | H+ + NADH + trans-Hexadec-2-enoyl-[acyl-carrier protein] → NAD+ + Palmitoyl-ACP (n-C16:0ACP) | cytosol | 1.3.1.9 | AXF15_RS05485 | -
3-oxoacyl-[acyl-carrier-protein] synthase (n-C18:0) | H+ + Malonyl-[acyl-carrier protein] + Palmitoyl-ACP (n-C16:0ACP) → 3-Oxooctadecanoyl-[acyl-carrier protein] + acyl carrier protein + CO2 | cytosol | 2.3.1.41 | AXF15_RS06345 and (AXF15_RS07115 or AXF15_RS06360 or AXF15_RS08785 or AXF15_RS06240) | -
3-oxoacyl-[acyl-carrier-protein] reductase (n-C18:0) | 3-Oxooctadecanoyl-[acyl-carrier protein] + H+ + NADPH ⇌ (R)-3-Hydroxyoctadecanoyl-[acyl-carrier protein] + NADP+ | cytosol | 1.1.1.100 | AXF15_RS06350 or AXF15_RS04035 | -
enoyl-[acyl-carrier-protein] reductase (NADH) (n-C18:0) | H+ + NADH + trans-octadec-2-enoyl-[acyl-carrier protein] → NAD+ + Octadecanoyl-ACP (n-C18:0ACP) | cytosol | 1.3.1.9 | AXF15_RS05485 | -
4-methyl-trans-pent-2-enoyl-ACPNAD+ oxidoreductase (A-specific) | 4-methyl-trans-pent-2-enoyl-ACP + H+ + NADH → 4-methyl-pentanoyl-ACP + NAD+ | cytosol | 1.3.1.9 | AXF15_RS05485 | -
4-methyl-pentanoyl-ACPmalonyl-[acyl-carrier-protein] C-acyltransferase (decarboxylating) | 4-methyl-pentanoyl-ACP + H+ + Malonyl-[acyl-carrier protein] → 6-methyl-3-oxo-heptanoyl-ACP + acyl carrier protein + CO2 | cytosol | 2.3.1.41 | (AXF15_RS07115 or AXF15_RS06360 or AXF15_RS08785 or AXF15_RS06240) and AXF15_RS06345 | -
6-methyl-3-oxo-heptanoyl-ACPNADP+ oxidoreductase | 6-methyl-3-oxo-heptanoyl-ACP + H+ + NADPH ⇌ 6-methyl-3-hydroxy-heptanoyl-ACP + NADP+ | cytosol | 1.1.1.100 | AXF15_RS04035 or AXF15_RS06350 | -
6-methyl-trans-hept-2-enoyl-ACPNAD+ oxidoreductase (A-specific) | 6-methyl-trans-hept-2-enoyl-ACP + H+ + NADH → 6-methyl-heptanoyl-ACP + NAD+ | cytosol | 1.3.1.9 | AXF15_RS05485 | -
6-methyl-heptanoyl-ACPmalonyl-[acyl-carrier-protein] C-acyltransferase (decarboxylating) | 6-methyl-heptanoyl-ACP + H+ + Malonyl-[acyl-carrier protein] → 8-methyl-3-oxo-nonanoyl-ACP + acyl carrier protein + CO2 | cytosol | 2.3.1.41 | AXF15_RS06345 and (AXF15_RS06240 or AXF15_RS08785 or AXF15_RS06360 or AXF15_RS07115) | -
8-methyl-3-oxo-nonanoyl-ACPNADP+ oxidoreductase | 8-methyl-3-oxo-nonanoyl-ACP + H+ + NADPH ⇌ 8-methyl-3-hydroxy-nonanoyl-ACP + NADP+ | cytosol | 1.1.1.100 | AXF15_RS04035 or AXF15_RS06350 | -
8-methyl-trans-non-2-enoyl-ACPNAD+ oxidoreductase (A-specific) | 8-methyl-trans-non-2-enoyl-ACP + H+ + NADH → 8-methyl-nonanoyl-ACP + NAD+ | cytosol | 1.3.1.9 | AXF15_RS05485 | -
8-methyl-nonanoyl-ACPmalonyl-[acyl-carrier-protein] C-acyltransferase (decarboxylating) | 8-methyl-nonanoyl-ACP + H+ + Malonyl-[acyl-carrier protein] → 10-methyl-3-oxo-undecanoyl-ACP + acyl carrier protein + CO2 | cytosol | 2.3.1.41 | (AXF15_RS06360 or AXF15_RS07115 or AXF15_RS06240 or AXF15_RS08785) and AXF15_RS06345 | -
10-methyl-3-oxo-undecanoyl-ACPNADP+ oxidoreductase | 10-methyl-3-oxo-undecanoyl-ACP + H+ + NADPH ⇌ 10-methyl-3-hydroxy-undecanoyl-ACP + NADP+ | cytosol | 1.1.1.100 | AXF15_RS06350 or AXF15_RS04035 | -
Fatty-Acid- Coenzyme A Ligase (Tetradecanoate) | ATP + CoA + tetradecanoate (n-C14:0) → AMP + Diphosphate + Tetradecanoyl-CoA (n-C14:0CoA) | cytosol | 6.2.1.3 | AXF15_RS10405 or AXF15_RS11345 or AXF15_RS01765 or AXF15_RS01775 or AXF15_RS08920 or AXF15_RS11375 | -
C160 Fatty Acid Activation | ATP + CoA + Hexadecanoate (n-C16:0) → AMP + Palmitoyl-CoA (n-C16:0CoA) + Diphosphate | cytosol | 6.2.1.3 | AXF15_RS10405 or AXF15_RS11345 or AXF15_RS01765 or AXF15_RS01775 or AXF15_RS11375 or AXF15_RS08920 | -
Fatty-Acid- Coenzyme A Ligase (Hexadecenoate) | ATP + CoA + Hexadecenoate (n-C16:1) ⇌ AMP + Hexadecenoyl-CoA (n-C16:1CoA) + Diphosphate | cytosol | - | AXF15_RS01765 or AXF15_RS01775 or AXF15_RS11345 or AXF15_RS10405 or AXF15_RS08920 or AXF15_RS11375 | -
C180 Fatty Acid Activation | ATP + CoA + octadecanoate (n-C18:0) → AMP + Diphosphate + Stearoyl-CoA (n-C18:0CoA) | cytosol | 6.2.1.3 | AXF15_RS08920 or AXF15_RS11375 or AXF15_RS01765 or AXF15_RS01775 or AXF15_RS10405 or AXF15_RS11345 | -
C181 Fatty Acid Activation | ATP + CoA + octadecenoate (n-C18:1) → AMP + Octadecenoyl-CoA (n-C18:1CoA) + Diphosphate | cytosol | 6.2.1.3 | AXF15_RS10405 or AXF15_RS11345 or AXF15_RS01765 or AXF15_RS01775 or AXF15_RS08920 or AXF15_RS11375 | -
fatty-acid--CoA ligase (ANTEISO15) | ATP + CoA + Fatty acid (Anteiso-C15:0) ⇌ fa4coa,Anteiso-C15:0 CoA Anteisopentadecanoyl-CoA + AMP + Diphosphate | cytosol | 6.2.1.3 | AXF15_RS11345 or AXF15_RS10405 or AXF15_RS01775 or AXF15_RS01765 or AXF15_RS08920 or AXF15_RS11375 | -
fatty-acid--CoA ligase (ANTEISO17) | ATP + CoA + Fatty acid (Anteiso-C17:0) ⇌ fa12coa,Anteiso-C17:0 CoA Anteisoheptadecanoyl-CoA + AMP + Diphosphate | cytosol | 6.2.1.3 | AXF15_RS08920 or AXF15_RS11375 or AXF15_RS01775 or AXF15_RS01765 or AXF15_RS11345 or AXF15_RS10405 | -
fatty-acid--CoA ligase (ISO14) | ATP + CoA + Fatty acid (Iso-C14:0) ⇌ AMP + fa1coa,Iso-C14:0 CoA Isotetradecanoyl-CoA + Diphosphate | cytosol | 6.2.1.3 | AXF15_RS11375 or AXF15_RS08920 or AXF15_RS11345 or AXF15_RS10405 or AXF15_RS01775 or AXF15_RS01765 | -
fatty-acid--CoA ligase (ISO15) | ATP + CoA + Fatty acid (Iso-C15:0) ⇌ AMP + fa3coa,Iso-C15:0 CoA Isopentadecanoyl-CoA + Diphosphate | cytosol | 6.2.1.3 | AXF15_RS01775 or AXF15_RS01765 or AXF15_RS11345 or AXF15_RS10405 or AXF15_RS11375 or AXF15_RS08920 | -
fatty-acid--CoA ligase (ISO16) | ATP + CoA + Fatty acid (iso-C16:0) ⇌ AMP + fa6coa,Iso-C16:0 CoA Isohexadecanoyl-CoA + Diphosphate | cytosol | 6.2.1.3 | AXF15_RS01775 or AXF15_RS01765 or AXF15_RS10405 or AXF15_RS11345 or AXF15_RS08920 or AXF15_RS11375 | -
fatty-acid--CoA ligase (ISO17) | ATP + CoA + Fatty acid (Iso-C17:0) ⇌ AMP + fa11coa, Iso-C17:0 CoA Isoheptadecanoyl-CoA + Diphosphate | cytosol | 6.2.1.3 | AXF15_RS11375 or AXF15_RS08920 or AXF15_RS01765 or AXF15_RS01775 or AXF15_RS11345 or AXF15_RS10405 | -
beta-ketoacyl-ACP synthase | Acetyl-ACP + H+ + Malonyl-[acyl-carrier protein] → acyl carrier protein + Acetoacetyl-ACP + CO2 | cytosol | 2.3.1.41 | (AXF15_RS06345 and (AXF15_RS06360 or AXF15_RS07115 or AXF15_RS06240 or AXF15_RS08785)) or AXF15_RS06230 | -
3-oxoacyl-[acyl-carrier-protein] reductase (n-C4:0) | Acetoacetyl-ACP + H+ + NADPH ⇌ (3R)-3-Hydroxyacyl-[acyl-carrier protein] + NADP+ | cytosol | 1.1.1.100 | AXF15_RS04035 or AXF15_RS06350 | -
3-hydroxyacyl-[acyl-carrier-protein] dehydratase (n-C4:0) | (3R)-3-Hydroxyacyl-[acyl-carrier protein] → But-2-enoyl-[acyl-carrier protein] + H2O | cytosol | 4.2.1.59 | - | -
enoyl-[acyl-carrier-protein] reductase (NADH) (n-C4:0) | But-2-enoyl-[acyl-carrier protein] + H+ + NADH → Butyryl-ACP (n-C4:0ACP) + NAD+ | cytosol | 1.3.1.9 | AXF15_RS05485 | -
3-oxoacyl-[acyl-carrier-protein] synthase (n-C6:0) | Butyryl-ACP (n-C4:0ACP) + H+ + Malonyl-[acyl-carrier protein] → 3-Oxohexanoyl-[acyl-carrier protein] + acyl carrier protein + CO2 | cytosol | 2.3.1.41 | (AXF15_RS06345 and (AXF15_RS06360 or AXF15_RS07115 or AXF15_RS06240 or AXF15_RS08785)) or AXF15_RS06230 | -
3-oxoacyl-[acyl-carrier-protein] reductase (n-C6:0) | 3-Oxohexanoyl-[acyl-carrier protein] + H+ + NADPH ⇌ (R)-3-Hydroxyhexanoyl-[acyl-carrier protein] + NADP+ | cytosol | 1.1.1.100 | AXF15_RS04035 or AXF15_RS06350 | -
3-hydroxyacyl-[acyl-carrier-protein] dehydratase (n-C6:0) | (R)-3-Hydroxyhexanoyl-[acyl-carrier protein] → H2O + trans-Hex-2-enoyl-[acyl-carrier protein] | cytosol | 4.2.1.59 | - | -
enoyl-[acyl-carrier-protein] reductase (NADH) (n-C6:0) | H+ + NADH + trans-Hex-2-enoyl-[acyl-carrier protein] → Hexanoyl-ACP (n-C6:0ACP) + NAD+ | cytosol | 1.3.1.9 | AXF15_RS05485 | -
3-oxoacyl-[acyl-carrier-protein] synthase (n-C8:0) | H+ + Hexanoyl-ACP (n-C6:0ACP) + Malonyl-[acyl-carrier protein] → 3-Oxooctanoyl-[acyl-carrier protein] + acyl carrier protein + CO2 | cytosol | 2.3.1.41 | (AXF15_RS06345 and (AXF15_RS07115 or AXF15_RS06360 or AXF15_RS08785 or AXF15_RS06240)) or AXF15_RS06230 | -
3-oxoacyl-[acyl-carrier-protein] reductase (n-C8:0) | 3-Oxooctanoyl-[acyl-carrier protein] + H+ + NADPH ⇌ (R)-3-Hydroxyoctanoyl-[acyl-carrier protein] + NADP+ | cytosol | 1.1.1.100 | AXF15_RS04035 or AXF15_RS06350 | -
3-hydroxyacyl-[acyl-carrier-protein] dehydratase (n-C8:0) | (R)-3-Hydroxyoctanoyl-[acyl-carrier protein] → H2O + trans-Oct-2-enoyl-[acyl-carrier protein] | cytosol | 4.2.1.59 | - | -
enoyl-[acyl-carrier-protein] reductase (NADH) (n-C8:0) | H+ + NADH + trans-Oct-2-enoyl-[acyl-carrier protein] → NAD+ + Octanoyl-ACP (n-C8:0ACP) | cytosol | 1.3.1.9 | AXF15_RS05485 | -
3-oxoacyl-[acyl-carrier-protein] synthase (n-C10:0) | H+ + Malonyl-[acyl-carrier protein] + Octanoyl-ACP (n-C8:0ACP) → 3-Oxodecanoyl-[acyl-carrier protein] + acyl carrier protein + CO2 | cytosol | 2.3.1.41 | ((AXF15_RS08785 or AXF15_RS06240 or AXF15_RS07115 or AXF15_RS06360) and AXF15_RS06345) or AXF15_RS06230 | -
3-oxoacyl-[acyl-carrier-protein] reductase (n-C10:0) | 3-Oxodecanoyl-[acyl-carrier protein] + H+ + NADPH ⇌ (R)-3-Hydroxydecanoyl-[acyl-carrier protein] + NADP+ | cytosol | 1.1.1.100 | AXF15_RS06350 or AXF15_RS04035 | -
3-hydroxyacyl-[acyl-carrier-protein] dehydratase (n-C10:0) | (R)-3-Hydroxydecanoyl-[acyl-carrier protein] → H2O + trans-Dec-2-enoyl-[acyl-carrier protein] | cytosol | 4.2.1.59 | - | -
enoyl-[acyl-carrier-protein] reductase (NADH) (n-C10:0) | H+ + NADH + trans-Dec-2-enoyl-[acyl-carrier protein] → Decanoyl-ACP (n-C10:0ACP) + NAD+ | cytosol | 1.3.1.9 | AXF15_RS05485 | -
3-oxoacyl-[acyl-carrier-protein] synthase (n-C12:0) | Decanoyl-ACP (n-C10:0ACP) + H+ + Malonyl-[acyl-carrier protein] → 3-Oxododecanoyl-[acyl-carrier protein] + acyl carrier protein + CO2 | cytosol | 2.3.1.41 | ((AXF15_RS08785 or AXF15_RS06240 or AXF15_RS07115 or AXF15_RS06360) and AXF15_RS06345) or AXF15_RS06230 | -
3-oxoacyl-[acyl-carrier-protein] reductase (n-C12:0) | 3-Oxododecanoyl-[acyl-carrier protein] + H+ + NADPH ⇌ (R)-3-Hydroxydodecanoyl-[acyl-carrier protein] + NADP+ | cytosol | 1.1.1.100 | AXF15_RS06350 or AXF15_RS04035 | -
3-hydroxyacyl-[acyl-carrier-protein] dehydratase (n-C12:0) | (R)-3-Hydroxydodecanoyl-[acyl-carrier protein] → H2O + trans-Dodec-2-enoyl-[acyl-carrier protein] | cytosol | 4.2.1.59 | - | -
enoyl-[acyl-carrier-protein] reductase (NADH) (n-C12:0) | H+ + NADH + trans-Dodec-2-enoyl-[acyl-carrier protein] → Dodecanoyl-ACP (n-C12:0ACP) + NAD+ | cytosol | 1.3.1.9 | AXF15_RS05485 | -
3-oxoacyl-[acyl-carrier-protein] synthase (n-C14:0) | Dodecanoyl-ACP (n-C12:0ACP) + H+ + Malonyl-[acyl-carrier protein] → 3-Oxotetradecanoyl-[acyl-carrier protein] + acyl carrier protein + CO2 | cytosol | 2.3.1.41 | ((AXF15_RS08785 or AXF15_RS06240 or AXF15_RS07115 or AXF15_RS06360) and AXF15_RS06345) or AXF15_RS06230 | -
3-oxoacyl-[acyl-carrier-protein] reductase (n-C14:0) | 3-Oxotetradecanoyl-[acyl-carrier protein] + H+ + NADPH ⇌ (R)-3-Hydroxytetradecanoyl-[acyl-carrier protein] + NADP+ | cytosol | 1.1.1.100 | AXF15_RS04035 or AXF15_RS06350 | -

Genes: AXF15_RS06350, AXF15_RS04035, AXF15_RS08785, AXF15_RS06240, AXF15_RS07115, AXF15_RS06360, AXF15_RS06345, AXF15_RS06230, AXF15_RS05485, AXF15_RS10405, AXF15_RS11345, AXF15_RS01765, AXF15_RS01775, AXF15_RS08920, AXF15_RS11375